Auditory Perceptual Disorders
Mus musculus, Rat Genome Database disease ontology annotations

Acquired or developmental cognitive disorders of AUDITORY PERCEPTION characterized by a reduced ability to perceive information contained in auditory stimuli despite intact auditory pathways. Affected individuals have difficulty with speech perception, sound localization, and comprehending the meaning of inflections of speech.

Identifier: DOID:9002886
Synonyms: Acoustic Perceptual Disorder; Acoustic Perceptual Disorders; Auditory Comprehension Disorder; Auditory Comprehension Disorders; Auditory Inattention; Auditory Inattentions
Parent terms: is a cognitive disorder; is a Perceptual Disorders; is a Central Auditory Diseases
Evidence codes: ISO sequence orthology

Genes annotated directly (2):
- Vsx1 (visual system homeobox 1): ISO from CTD PMID:15051220
- Chrna7 (cholinergic receptor, nicotinic, alpha polypeptide 7): ISO from CTD PMID:10578459
